Organism: Heliomicrobium modesticaldum Ice1. Proteins placed by automatic annotation (unreviewed entries).

Member: triose-phosphate isomerase (EC 5.3.1.1). Genes: tpiA (HM1_1604, B0TDD3), tpiA (HM1_1313, B0TGK3)
  D-glyceraldehyde 3-phosphate = dihydroxyacetone phosphate [RHEA:18585]
Member: phosphoenolpyruvate carboxykinase (ATP) (EC 4.1.1.49). Genes: pckA (HM1_2773, B0TC29)
  oxaloacetate + ATP = phosphoenolpyruvate + ADP + CO2 [RHEA:18617]

Pathway: gluconeogenesis (carbohydrate biosynthesis) in Heliomicrobium modesticaldum Ice1.
